# F775_32954 targets

Organism: Aegilops tauschii
Source: PlantRegMap
Method: promoter scan with the factor's binding motif, no further support

Genes with the motif in their promoter (1493):
F775_02349, F775_24324, F775_08377, F775_52200, F775_00238, F775_26655, F775_13386, F775_23363, F775_07401, EPlATAG00000002920, F775_06719, F775_32091, F775_12248, EPlATAG00000000377, EPlATAG00000000840, EPlATAG00000002925, F775_07207, F775_43168, EPlATAG00000000019, F775_11585, F775_25054, F775_25307, F775_02451, F775_13067, F775_04951,
F775_27908, EPlATAG00000001778, F775_03542, F775_11676, F775_01660, F775_15367, F775_15648, F775_43987, F775_32872, F775_23391, F775_24119, EPlATAG00000001184, EPlATAG00000001723, F775_09228, F775_09962, F775_03807, F775_00091, F775_11641, F775_08328, F775_15118, EPlATAG00000002472, F775_23629, F775_11357, F775_21328, F775_10280,
F775_03653, F775_03327, F775_13120, F775_03207, F775_01485, F775_29194, F775_26357, F775_05199, EPlATAG00000002581, F775_29315, F775_16896, EPlATAG00000010050, F775_16538, F775_19382, F775_08369, F775_15027, F775_08910, F775_17828, F775_22253, F775_27381, F775_28270, F775_03568, F775_43671, F775_24130, F775_22758,
F775_32398, F775_28075, F775_03124, F775_05481, F775_32749, F775_13064, F775_18034, F775_31245, EPlATAG00000002290, F775_22840, F775_07763, F775_16258, F775_09671, F775_52251, EPlATAG00000000623, F775_26293, F775_14532, F775_11562, F775_18629, F775_01597, F775_15054, EPlATAG00000000002, F775_08997, F775_11380, F775_11880,
F775_06438, F775_20095, F775_02707, F775_43871, EPlATAG00000000692, EPlATAG00000001846, F775_12689, EPlATAG00000000757, F775_16125, F775_21155, F775_10224, F775_24835, F775_12603, EPlATAG00000010090, EPlATAG00000000930, F775_02358, F775_30136, F775_42904, F775_23189, F775_05972, F775_01199, F775_29513, F775_28421, EPlATAG00000001911, EPlATAG00000002131,
F775_14979, F775_16520, F775_02105, F775_01192, F775_31141, EPlATAG00000002984, F775_04322, F775_23063, F775_01467, EPlATAG00000000611, EPlATAG00000001469, F775_30626, F775_43379, F775_25355, F775_13208, F775_26096, F775_07321, F775_09501, F775_12774, F775_02336, F775_04000, F775_22548, F775_21433, F775_01670, EPlATAG00000001561,
F775_04978, F775_07841, F775_24473, F775_05351, F775_15983, F775_42549, F775_27100, F775_04822, F775_11571, F775_17228, F775_22492, EPlATAG00000001110, F775_21287, EPlATAG00000001484, F775_09881, F775_26436, F775_10660, F775_13916, F775_22984, F775_26257, F775_13525, F775_29935, F775_52455, F775_30141, F775_17893,
F775_16220, F775_23290, F775_20179, F775_10182, F775_32152, F775_24986, F775_28320, F775_05381, F775_04233, F775_33204, F775_06185, F775_16374, F775_20391, F775_30517, F775_10664, F775_28456, F775_00884, EPlATAG00000002588, F775_10841, F775_15753, F775_30176, F775_15674, F775_08140, F775_08176, F775_24830,
F775_20320, F775_18877, F775_26789, F775_28450, F775_09011, F775_28969, F775_01060, F775_29160, F775_03528, EPlATAG00000001946, F775_25107, F775_19643, F775_25123, F775_03422, F775_29720, F775_25268, F775_30805, F775_07050, F775_52326, F775_25160, F775_05640, F775_30129, EPlATAG00000002878, F775_01668, F775_28411,
F775_27611, F775_27412, F775_27927, F775_08212, F775_20769, F775_22851, EPlATAG00000000183, F775_14581, F775_24521, F775_01071, F775_24461, EPlATAG00000001014, F775_43156, F775_27722, F775_01585, F775_02025, F775_16974, F775_10188, F775_23192, F775_04543, F775_23354, F775_20326, F775_18167, F775_23383, F775_20589,
F775_30001, F775_20315, F775_29612, F775_03503, F775_09203, F775_13008, F775_31212, F775_19177, F775_15327, F775_07210, F775_13541, EPlATAG00000000211, F775_02747, F775_31736, F775_31718, F775_15226, F775_01248, F775_03752, F775_10022, F775_52304, F775_09335, F775_11443, F775_31050, F775_06607, F775_10516,
F775_52643, F775_26632, F775_42400, F775_13145, F775_01669, EPlATAG00000010040, F775_12993, F775_15619, F775_17166, F775_22537, F775_13508, F775_20979, EPlATAG00000010032, EPlATAG00000001342, F775_43276, F775_18309, F775_03837, F775_24757, F775_19020, F775_13186, F775_00379, F775_29335, F775_29327, F775_23884, EPlATAG00000000953,
F775_00778, F775_16219, F775_07693, F775_06846, F775_14538, F775_31503, F775_09574, F775_11745, F775_29199, F775_15502, F775_23914, EPlATAG00000001903, F775_08178, EPlATAG00000001707, F775_07341, F775_09798, F775_30749, F775_00168, F775_06474, F775_21159, F775_07713, F775_10076, F775_13495, F775_16676, F775_32086,
F775_23790, F775_23793, F775_20755, F775_10217, F775_15407, F775_32587, F775_10796, F775_17004, F775_30048, F775_28489, F775_28349, F775_14864, F775_43252, F775_12192, F775_00460, EPlATAG00000002647, EPlATAG00000001807, F775_25648, F775_24389, F775_17204, F775_16685, F775_29547, F775_03586, F775_01696, F775_12818,
F775_11400, EPlATAG00000002507, F775_04597, F775_00540, F775_02249, F775_31525, F775_43479, F775_31901, F775_20510, F775_19485, F775_05311, F775_26043, F775_11556, F775_42595, F775_11130, F775_12380, F775_01451, F775_44093, F775_21373, F775_42369, F775_04961, F775_16775, F775_15907, F775_18811, F775_23560,
F775_16107, F775_22188, F775_12258, F775_03861, F775_32310, EPlATAG00000002319, F775_07390, F775_19441, F775_28295, F775_24732, F775_24285, F775_31805, EPlATAG00000010080, F775_21516, F775_23029, F775_19334, EPlATAG00000001042, F775_21242, F775_04805, F775_14871, F775_25062, F775_01775, F775_08636, F775_21023, F775_23284,
F775_17017, F775_19246, F775_03341, EPlATAG00000000021, F775_25122, F775_02292, F775_30329, F775_03645, F775_30341, F775_11346, F775_27742, F775_03925, F775_03840, F775_01427, F775_31530, F775_05808, F775_17287, F775_19790, F775_31325, F775_10007, F775_11954, F775_21858, F775_25283, F775_03854, F775_17923,
F775_17425, F775_30574, F775_22463, EPlATAG00000002444, F775_03824, EPlATAG00000000280, F775_30410, EPlATAG00000000384, F775_14505, F775_00497, F775_08627, F775_22484, F775_21628, F775_27568, F775_42892, F775_11497, F775_05103, F775_11291, F775_32358, F775_30076, EPlATAG00000001544, F775_26927, F775_52244, EPlATAG00000002589, F775_26016,
F775_17922, F775_27462, F775_07258, F775_00200, F775_04169, F775_15836, F775_03211, EPlATAG00000000296, F775_09189, F775_29565, F775_21931, F775_06252, F775_17805, F775_30986, F775_32159, F775_26083, F775_01024, F775_02818, EPlATAG00000001900, EPlATAG00000010055, F775_29216, F775_26100, F775_15083, F775_28165, F775_27295,
F775_42427, EPlATAG00000010048, F775_07755, F775_01462, F775_05314, F775_04143, F775_31078, F775_12612, F775_00227, F775_19008, EPlATAG00000010051, F775_09537, F775_07981, F775_10590, F775_52676, F775_21649, F775_13409, F775_09407, F775_52593, F775_10685, F775_04424, F775_28104, F775_24958, F775_17801, F775_02813,
F775_18580, F775_03621, F775_22040, F775_24451, F775_01392, EPlATAG00000002086, F775_03628, F775_08379, F775_22336, F775_01885, F775_52540, F775_11985, F775_02815, F775_29492, F775_52211, F775_25790, F775_17565, F775_21993, F775_43169, F775_24832, F775_01015, F775_23787, EPlATAG00000000892, F775_29214, F775_05087,
F775_15196, F775_19899, F775_09495, F775_12780, F775_28966, F775_22242, F775_00376, F775_26822, EPlATAG00000010069, F775_31145, F775_22691, F775_12876, F775_10952, F775_26782, F775_21916, EPlATAG00000001343, F775_06966, F775_21911, F775_28650, F775_21985, F775_06509, F775_18092, F775_23795, F775_06729, EPlATAG00000000329,
F775_01699, F775_08331, F775_25303, F775_24823, F775_28742, F775_29495, F775_22504, F775_20659, EPlATAG00000002756, F775_32824, F775_05403, F775_42515, F775_24540, F775_16163, F775_15296, F775_27162, F775_30346, F775_16638, EPlATAG00000001194, F775_03898, F775_22527, F775_26772, F775_22171, F775_26501, F775_27591,
F775_07918, F775_26162, F775_01327, F775_05203, F775_15678, F775_12947, F775_31051, F775_07584, F775_19151, F775_02996, F775_05498, F775_29750, F775_05300, F775_22158, F775_15063, F775_05242, F775_11792, F775_30382, F775_01579, F775_10132, F775_23283, F775_15140, F775_08916, F775_07553, F775_27429,
F775_42687, F775_03372, EPlATAG00000001827, F775_04796, F775_22127, F775_09120, F775_19501, F775_24045, F775_03616, F775_12992, EPlATAG00000000628, F775_20474, F775_16571, F775_24290, F775_08213, F775_25714, F775_23022, EPlATAG00000001545, F775_20743, F775_12699, F775_06493, F775_27114, F775_27586, F775_04677, F775_06601,
F775_14413, F775_26038, EPlATAG00000001773, EPlATAG00000001433, F775_20848, F775_00207, EPlATAG00000003067, EPlATAG00000001796, F775_00218, F775_02515, F775_17404, EPlATAG00000000128, F775_18331, F775_30855, F775_24623, F775_07781, F775_00838, F775_02916, F775_06888, F775_16478, F775_09352, F775_27812, EPlATAG00000000332, EPlATAG00000002494, F775_16794,
F775_32308, F775_02536, F775_14569, F775_06031, EPlATAG00000000440, F775_15603, F775_05220, F775_23453, F775_52172, F775_32156, F775_10549, F775_00163, F775_20042, F775_11823, F775_33116, F775_52267, EPlATAG00000000541, EPlATAG00000000476, F775_17929, F775_30060, F775_12819, EPlATAG00000000539, F775_21160, F775_12515, F775_07418,
F775_28753, F775_28311, F775_43050, F775_22062, F775_06857, F775_06372, F775_08935, F775_10016, F775_27228, EPlATAG00000002888, F775_23051, F775_24276, EPlATAG00000002514, F775_23288, EPlATAG00000001588, F775_01389, EPlATAG00000000144, F775_01146, F775_24961, F775_14881, F775_13938, F775_22399, EPlATAG00000002273, EPlATAG00000001158, F775_23221,
F775_21471, F775_15611, F775_21503, F775_05330, EPlATAG00000000552, EPlATAG00000010034, F775_00632, F775_09692, F775_12645, F775_18562, F775_16956, EPlATAG00000001004, F775_15660, F775_04184, F775_25771, EPlATAG00000000698, F775_27829, F775_10366, F775_10702, F775_08906, F775_24798, F775_25263, F775_01311, F775_08995, F775_09238,
F775_07909, F775_06095, F775_14403, F775_09085, F775_42511, F775_26377, F775_12205, F775_00360, F775_24151, F775_03069, F775_19231, F775_08003, F775_17651, F775_00915, F775_22176, F775_03186, F775_12120, F775_00610, F775_15465, F775_32393, F775_07957, F775_13330, F775_52248, F775_31908, F775_05491,
F775_14897, F775_25168, F775_18153, F775_21856, F775_23437, EPlATAG00000002893, F775_28260, F775_24378, F775_29412, F775_06205, EPlATAG00000001230, EPlATAG00000010063, EPlATAG00000000308, F775_30534, F775_08614, F775_02589, F775_25463, F775_26015, F775_22337, F775_13400, F775_14432, EPlATAG00000000856, F775_19654, F775_24095, F775_11134,
F775_00710, F775_03322, F775_22498, F775_06703, F775_09992, F775_14833, F775_09149, F775_16466, F775_15313, F775_05228, F775_43995, F775_30651, F775_21595, F775_06186, F775_29396, F775_00353, F775_07103, EPlATAG00000002510, F775_21660, F775_30102, EPlATAG00000000796, F775_12827, F775_08779, F775_08889, F775_26405,
F775_09130, F775_04275, F775_07862, F775_22705, F775_28484, F775_25586, EPlATAG00000003077, F775_31979, F775_03576, F775_03301, F775_10998, F775_09321, F775_26387, F775_15613, F775_32491, F775_13920, F775_33190, F775_04318, F775_29049, F775_01190, F775_17046, F775_42431, F775_01349, F775_19868, F775_52699,
F775_27348, F775_43390, EPlATAG00000001813, F775_29551, EPlATAG00000010102, F775_08306, F775_06953, F775_16444, F775_09542, F775_32852, F775_31562, F775_01295, F775_12322, F775_06632, F775_30098, F775_17763, F775_13699, F775_09820, F775_31906, F775_29197, F775_25584, F775_07107, F775_05371, EPlATAG00000001445, F775_43187,
F775_15096, F775_01671, F775_10183, F775_09163, F775_03066, F775_08011, F775_03496, EPlATAG00000001089, F775_01384, F775_22894, F775_33219, F775_26759, F775_52555, F775_09286, F775_03358, F775_12034, EPlATAG00000000408, F775_27648, F775_15990, F775_14521, F775_24147, EPlATAG00000000502, F775_28101, F775_27158, F775_43919,
EPlATAG00000001401, EPlATAG00000002259, F775_22518, F775_09046, F775_08620, F775_32744, F775_26585, F775_31463, F775_27102, F775_02731, F775_25471, F775_27476, F775_04753, F775_12733, F775_03321, F775_09809, F775_42412, EPlATAG00000000869, EPlATAG00000010033, F775_43400, F775_29304, EPlATAG00000003010, F775_26418, F775_32527, F775_08344,
F775_42818, EPlATAG00000010078, EPlATAG00000000267, F775_22529, F775_26989, F775_05814, F775_16491, F775_16823, F775_13998, F775_19236, F775_19315, F775_05182, EPlATAG00000002865, F775_11020, EPlATAG00000000721, F775_19541, F775_24366, EPlATAG00000002242, F775_27110, F775_20666, F775_17267, F775_22735, F775_30803, F775_08276, F775_11403,
F775_03369, F775_31323, F775_16367, F775_00614, F775_15082, F775_18874, F775_27073, F775_08161, F775_20737, F775_06676, F775_06521, F775_08405, F775_16498, F775_13695, F775_17325, F775_25779, EPlATAG00000010057, F775_05451, F775_26544, F775_05485, F775_20132, F775_14795, F775_04599, F775_17184, F775_22394,
F775_30005, F775_19209, F775_14905, F775_10005, F775_25961, F775_23403, F775_30195, F775_15995, F775_17596, F775_01667, F775_02992, F775_19445, F775_05645, F775_31030, F775_14124, F775_01500, F775_22951, F775_08154, F775_25312, F775_27226, EPlATAG00000002929, F775_01249, F775_21485, F775_01277, EPlATAG00000002321,
F775_10346, F775_25326, F775_28029, F775_13622, F775_05336, F775_22143, F775_00321, F775_06804, EPlATAG00000000403, F775_19271, F775_15929, F775_33244, F775_44004, F775_30160, F775_00752, F775_30351, F775_02702, F775_17214, F775_09355, F775_23040, F775_43350, F775_26379, F775_52693, F775_31659, F775_31023,
F775_11050, F775_25267, F775_04546, F775_13581, F775_03534, F775_27846, F775_08759, F775_28709, EPlATAG00000000933, F775_03589, F775_00258, F775_42635, F775_26143, F775_20945, F775_28910, F775_05404, EPlATAG00000002234, F775_18017, F775_15750, F775_27881, EPlATAG00000001437, F775_10078, F775_30768, EPlATAG00000001885, F775_07585,
F775_01380, F775_20611, F775_14470, F775_27985, F775_12522, F775_05776, F775_52130, F775_43862, F775_28046, EPlATAG00000002903, F775_33051, F775_30220, F775_05767, F775_23191, EPlATAG00000000474, F775_17097, F775_15998, F775_12837, F775_01119, F775_18158, F775_03734, F775_10560, F775_07580, EPlATAG00000002995, F775_16006,
EPlATAG00000002370, F775_04962, EPlATAG00000000835, EPlATAG00000000430, F775_26216, F775_24943, F775_24597, F775_27350, F775_15392, F775_32300, F775_00793, EPlATAG00000002323, F775_18619, F775_15238, F775_24230, F775_04542, F775_43487, F775_15519, F775_24311, F775_04687, F775_28284, F775_21981, F775_31773, F775_10697, F775_11175,
F775_07029, F775_00447, F775_02892, F775_05587, F775_31897, F775_02113, F775_00467, F775_14441, F775_00011, F775_19297, F775_03597, F775_09847, F775_11539, F775_28743, F775_12360, F775_32827, F775_02751, F775_11819, F775_32349, F775_30567, F775_09531, F775_14675, F775_25334, F775_09415, EPlATAG00000002491,
EPlATAG00000002454, F775_00933, EPlATAG00000000493, F775_30026, F775_07895, F775_01397, F775_14966, F775_24899, F775_14593, EPlATAG00000000526, F775_31806, F775_03958, F775_31869, EPlATAG00000001902, EPlATAG00000000562, EPlATAG00000000047, F775_05000, F775_04076, F775_16267, F775_42948, F775_32760, F775_24249, F775_07671, F775_15647, F775_00295,
EPlATAG00000002954, F775_15525, F775_06882, F775_03121, F775_10061, F775_07573, F775_24711, F775_07526, EPlATAG00000000401, F775_06059, F775_16594, F775_27104, F775_15014, F775_06029, F775_11918, F775_04466, F775_24694, F775_43827, F775_02628, F775_32352, F775_29410, F775_18581, F775_01226, F775_10330, F775_30223,
F775_43410, F775_23145, F775_14422, F775_16880, F775_23200, F775_08232, F775_32356, F775_43333, F775_17346, F775_33082, F775_24952, F775_43043, F775_42390, F775_18427, F775_16778, F775_12429, F775_17407, F775_25488, F775_21972, F775_25933, F775_09393, F775_12778, F775_23540, F775_31292, F775_30075,
F775_25473, EPlATAG00000002998, F775_52081, F775_21108, F775_15986, EPlATAG00000002172, F775_27332, F775_01240, F775_33202, F775_32115, F775_25821, EPlATAG00000000557, F775_12417, F775_32371, F775_08865, F775_08915, F775_30093, F775_10223, F775_08409, F775_00965, F775_23707, F775_15177, F775_23108, F775_19414, EPlATAG00000000227,
F775_09506, F775_27460, F775_02528, F775_16196, F775_27088, EPlATAG00000001643, F775_01490, F775_01934, F775_13497, F775_03449, EPlATAG00000001938, F775_03913, EPlATAG00000000374, F775_31557, F775_31285, F775_28804, F775_31354, F775_13988, F775_30687, F775_09999, F775_16081, F775_14092, F775_16172, F775_20596, F775_07057,
F775_12740, F775_00198, F775_28307, F775_00204, F775_29881, F775_17901, F775_16575, F775_32929, EPlATAG00000001020, EPlATAG00000001368, F775_26066, F775_15347, EPlATAG00000000059, F775_07121, F775_32970, F775_07524, F775_24865, F775_16009, F775_19356, F775_25992, F775_52687, F775_14492, F775_09949, F775_28059, F775_01926,
EPlATAG00000000202, F775_25718, F775_15386, F775_01592, F775_22465, F775_19171, F775_43367, F775_02814, F775_00660, F775_12020, F775_29874, F775_09944, F775_19794, F775_18456, F775_22359, F775_43247, EPlATAG00000002921, F775_23630, F775_33227, F775_05344, F775_05321, F775_22797, F775_43710, F775_32920, F775_02903,
F775_28663, F775_24184, F775_23347, F775_18949, F775_17051, EPlATAG00000000400, F775_23674, F775_10143, F775_11738, F775_23866, F775_03595, F775_21583, F775_22392, F775_07080, F775_26892, EPlATAG00000002981, EPlATAG00000000813, F775_18864, F775_05800, EPlATAG00000002233, F775_15814, F775_23907, F775_11586, F775_18383, EPlATAG00000000373,
F775_03841, F775_23398, F775_24125, F775_22499, F775_00435, F775_01107, EPlATAG00000010029, F775_18501, F775_10942, F775_29943, F775_15435, F775_26068, F775_28706, F775_01728, EPlATAG00000001254, F775_09418, F775_16708, F775_52282, F775_31712, F775_25731, F775_20070, F775_13025, F775_22138, EPlATAG00000000045, F775_28002,
EPlATAG00000002153, F775_23314, F775_15088, F775_05393, F775_10118, EPlATAG00000010101, EPlATAG00000002021, F775_26171, F775_19853, F775_24815, F775_24231, F775_23956, F775_04771, F775_33019, F775_22195, F775_18332, F775_07990, F775_10220, F775_04835, F775_10498, F775_11974, F775_52347, F775_31214, F775_15855, F775_03042,
F775_13022, F775_10081, F775_15539, F775_28906, F775_44075, F775_01453, EPlATAG00000002496, F775_14287, F775_30173, EPlATAG00000001332, F775_07412, F775_23611, EPlATAG00000000938, EPlATAG00000000396, F775_09891, F775_19178, F775_09717, F775_13767, F775_06218, EPlATAG00000010085, EPlATAG00000002275, F775_23447, F775_26331, F775_00169, F775_42601,
F775_21965, F775_33207, EPlATAG00000000105, F775_05590, F775_06797, F775_05504, F775_02570, F775_22128, F775_43772, F775_28241, F775_22367, F775_22560, F775_07615, F775_26264, F775_29894, F775_22466, F775_05593, F775_00220, F775_16996, EPlATAG00000000091, F775_22117, F775_09381, F775_16415, F775_42756, F775_07004,
F775_14539, F775_07679, EPlATAG00000002497, F775_21865, F775_28615, F775_18452, F775_32341, F775_20125, F775_15870, F775_31688, F775_06374, F775_14473, F775_27483, F775_06198, F775_16348, F775_14168, F775_23105, EPlATAG00000000708, F775_22888, F775_27998, F775_14073, F775_19052, F775_00584, F775_15472, F775_08609,
F775_16326, F775_29843, F775_00704, F775_08899, F775_24217, F775_25945, F775_32949, F775_30373, F775_22779, F775_14311, F775_31064, F775_16227, F775_26558, F775_32775, EPlATAG00000000017, F775_43725, EPlATAG00000010012, F775_10501, F775_20738, F775_27935, EPlATAG00000001122, F775_10142, F775_28613, F775_31178, EPlATAG00000000956,
F775_27125, F775_16245, EPlATAG00000002617, F775_14022, F775_02521, F775_11707, F775_11800, F775_25802, F775_10412, F775_24901, EPlATAG00000010053, EPlATAG00000002842, F775_16472, F775_26832, EPlATAG00000002916, F775_19413, F775_23501, F775_02408, F775_18991, EPlATAG00000000460, F775_43051, F775_14985, EPlATAG00000000014, F775_28977, F775_25339,
F775_28677, F775_28745, F775_07719, F775_01762, F775_20966, F775_01412, F775_17698, F775_03708, F775_23074, F775_13056, EPlATAG00000001328, F775_05474, F775_10341, F775_00284, F775_32627, F775_01632, F775_43628, F775_08952
